Valine, leucine and isoleucine degradation - Lynx rufus (bobcat)
KEGG pathway lruf00280
Organism: Lynx rufus (bobcat) (Eukaryotes > Animals > Mammals > Carnivora)
Derived from the reference map by orthology, which does not show that the pathway is active here.
Class: Metabolism > Amino acid metabolism

## Leucine degradation, leucine => acetoacetate + acetyl-CoA (module M00036, complete in this genome)
1. L-Leucine <=> 4-Methyl-2-oxopentanoate. L-Leucine + 2-Oxoglutarate <=> 4-Methyl-2-oxopentanoate + L-Glutamate (R01090, EC 2.6.1.42). Catalysed by branched-chain amino acid aminotransferase: BCAT1 (124501664), BCAT2 (124510934).
2. 4-Methyl-2-oxopentanoate + Enzyme N6-(lipoyl)lysine => [Dihydrolipoyllysine-residue (2-methylpropanoyl)transferase] S-(3-methylbutanoyl)dihydrolipoyllysine. 4-Methyl-2-oxopentanoate + Thiamin diphosphate <=> 3-Methyl-1-hydroxybutyl-ThPP + CO2 (R07601, EC 1.2.4.4). Catalysed by 2-oxoisovalerate dehydrogenase E1 component subunit alpha: BCKDHA (124511091); 2-oxoisovalerate dehydrogenase E1 component subunit beta: BCKDHB (124528823). Then: 3-Methyl-1-hydroxybutyl-ThPP + Enzyme N6-(lipoyl)lysine <=> [Dihydrolipoyllysine-residue (2-methylpropanoyl)transferase] S-(3-methylbutanoyl)dihydrolipoyllysine + Thiamin diphosphate (R07602, EC 1.2.4.4). Catalysed by 2-oxoisovalerate dehydrogenase E1 component subunit alpha: BCKDHA; 2-oxoisovalerate dehydrogenase E1 component subunit beta: BCKDHB.
3. [Dihydrolipoyllysine-residue (2-methylpropanoyl)transferase] S-(3-methylbutanoyl)dihydrolipoyllysine => 3-Methylbutanoyl-CoA + Enzyme N6-(dihydrolipoyl)lysine. 3-Methylbutanoyl-CoA + Enzyme N6-(dihydrolipoyl)lysine <=> CoA + [Dihydrolipoyllysine-residue (2-methylpropanoyl)transferase] S-(3-methylbutanoyl)dihydrolipoyllysine (R04097, EC 2.3.1.168). Catalysed by 2-oxoisovalerate dehydrogenase E2 component (dihydrolipoyl transacylase): DBT (124515437).
4. Enzyme N6-(dihydrolipoyl)lysine => Enzyme N6-(lipoyl)lysine. Enzyme N6-(dihydrolipoyl)lysine + NAD+ <=> Enzyme N6-(lipoyl)lysine + NADH + H+ (R07618, EC 1.8.1.4). Catalysed by dihydrolipoyl dehydrogenase: DLD (124524349).
5. From the product of step 3: 3-Methylbutanoyl-CoA => 3-Methylcrotonyl-CoA. 3-Methylbutanoyl-CoA + FAD <=> 3-Methylcrotonyl-CoA + FADH2 (R04095, EC 1.3.8.4, 1.3.8.7). Catalysed by acyl-CoA dehydrogenase: ACADM (124515345); isovaleryl-CoA dehydrogenase: IVD (124508709).
6. 3-Methylcrotonyl-CoA => 3-Methylglutaconyl-CoA. ATP + 3-Methylcrotonyl-CoA + HCO3- <=> ADP + Orthophosphate + 3-Methylglutaconyl-CoA (R04138, EC 6.4.1.4). Catalysed by 3-methylcrotonyl-CoA carboxylase alpha subunit: MCCC1 (124526285); 3-methylcrotonyl-CoA carboxylase beta subunit: MCCC2 (124518014).
7. 3-Methylglutaconyl-CoA <=> (S)-3-Hydroxy-3-methylglutaryl-CoA. (S)-3-Hydroxy-3-methylglutaryl-CoA <=> 3-Methylglutaconyl-CoA + H2O (R02085, EC 4.2.1.18). Catalysed by methylglutaconyl-CoA hydratase: AUH (124527793).
8. (S)-3-Hydroxy-3-methylglutaryl-CoA => Acetoacetate. (S)-3-Hydroxy-3-methylglutaryl-CoA <=> Acetyl-CoA + Acetoacetate (R01360, EC 4.1.3.4). Catalysed by hydroxymethylglutaryl-CoA lyase: HMGCL (124515481), HMGCLL1 (124529312).

## Propanoyl-CoA metabolism, propanoyl-CoA => succinyl-CoA (module M00741, complete in this genome)
1. Propanoyl-CoA => (S)-Methylmalonyl-CoA. ATP + Propanoyl-CoA + HCO3- <=> ADP + Orthophosphate + (S)-Methylmalonyl-CoA (R01859, EC 6.4.1.3). Catalysed by propionyl-CoA carboxylase alpha subunit: PCCA (124513470); propionyl-CoA carboxylase beta subunit: PCCB (124526633).
2. (S)-Methylmalonyl-CoA <=> (R)-Methylmalonyl-CoA. (R)-Methylmalonyl-CoA <=> (S)-Methylmalonyl-CoA (R02765, EC 5.1.99.1). Catalysed by methylmalonyl-CoA/ethylmalonyl-CoA epimerase: MCEE (124517343).
3. (R)-Methylmalonyl-CoA <=> Succinyl-CoA (R00833, EC 5.4.99.2). Catalysed by methylmalonyl-CoA mutase: MMUT (124528720).

## Further reactions
* 3-Methyl-2-oxobutanoic acid + Thiamin diphosphate => 2-Methyl-1-hydroxypropyl-ThPP. 3-Methyl-2-oxobutanoic acid + Thiamin diphosphate <=> 2-Methyl-1-hydroxypropyl-ThPP + CO2 (R07599, EC 1.2.4.4). Catalysed by 2-oxoisovalerate dehydrogenase E1 component subunit alpha: BCKDHA; 2-oxoisovalerate dehydrogenase E1 component subunit beta: BCKDHB.
* 2-Methyl-1-hydroxypropyl-ThPP + Enzyme N6-(lipoyl)lysine <=> [Dihydrolipoyllysine-residue (2-methylpropanoyl)transferase] S-(2-methylpropanoyl)dihydrolipoyllysine + Thiamin diphosphate (R07600, EC 1.2.4.4). Catalysed by 2-oxoisovalerate dehydrogenase E1 component subunit alpha: BCKDHA; 2-oxoisovalerate dehydrogenase E1 component subunit beta: BCKDHB.
* (S)-3-Methyl-2-oxopentanoic acid + Thiamin diphosphate => 2-Methyl-1-hydroxybutyl-ThPP. (S)-3-Methyl-2-oxopentanoic acid + Thiamin diphosphate <=> 2-Methyl-1-hydroxybutyl-ThPP + CO2 (R07603, EC 1.2.4.4). Catalysed by 2-oxoisovalerate dehydrogenase E1 component subunit alpha: BCKDHA; 2-oxoisovalerate dehydrogenase E1 component subunit beta: BCKDHB.
* Enzyme N6-(lipoyl)lysine + 2-Methyl-1-hydroxybutyl-ThPP => [Dihydrolipoyllysine-residue (2-methylpropanoyl)transferase] S-(2-methylbutanoyl)dihydrolipoyllysine + Thiamin diphosphate. 2-Methyl-1-hydroxybutyl-ThPP + Enzyme N6-(lipoyl)lysine <=> [Dihydrolipoyllysine-residue (2-methylpropanoyl)transferase] S-(2-methylbutanoyl)dihydrolipoyllysine + Thiamin diphosphate (R07604, EC 1.2.4.4). Catalysed by 2-oxoisovalerate dehydrogenase E1 component subunit alpha: BCKDHA; 2-oxoisovalerate dehydrogenase E1 component subunit beta: BCKDHB.
* [Dihydrolipoyllysine-residue (2-methylpropanoyl)transferase] S-(2-methylbutanoyl)dihydrolipoyllysine => (S)-2-Methylbutanoyl-CoA + Enzyme N6-(dihydrolipoyl)lysine. (S)-2-Methylbutanoyl-CoA + Enzyme N6-(dihydrolipoyl)lysine <=> CoA + [Dihydrolipoyllysine-residue (2-methylpropanoyl)transferase] S-(2-methylbutanoyl)dihydrolipoyllysine (R03174, EC 2.3.1.168). Catalysed by 2-oxoisovalerate dehydrogenase E2 component (dihydrolipoyl transacylase): DBT.
* (S)-2-Methylbutanoyl-CoA => 2-Methylbut-2-enoyl-CoA. (S)-2-Methylbutanoyl-CoA + Acceptor <=> 2-Methylbut-2-enoyl-CoA + Reduced acceptor (R03172, EC 1.3.8.1, 1.3.8.5, 1.3.8.7). Catalysed by butyryl-CoA dehydrogenase: ACADS (124518395); acyl-CoA dehydrogenase: ACADM; short-chain 2-methylacyl-CoA dehydrogenase: ACADSB (124507203).
* 2-Methylbut-2-enoyl-CoA => (2S,3S)-3-Hydroxy-2-methylbutanoyl-CoA. (2S,3S)-3-Hydroxy-2-methylbutanoyl-CoA <=> 2-Methylbut-2-enoyl-CoA + H2O (R04204, EC 4.2.1.17). Catalysed by enoyl-CoA hydratase: ECHS1 (124507259); enoyl-CoA hydratase / 3-hydroxyacyl-CoA dehydrogenase / 3,2-trans-enoyl-CoA isomerase: EHHADH (124526811); enoyl-CoA hydratase / long-chain 3-hydroxyacyl-CoA dehydrogenase: HADHA (124503524).
* (2S,3S)-3-Hydroxy-2-methylbutanoyl-CoA <=> 2-Methylacetoacetyl-CoA. (2S,3S)-3-Hydroxy-2-methylbutanoyl-CoA + NAD+ <=> 2-Methylacetoacetyl-CoA + NADH + H+ (R04203, EC 1.1.1.178, 1.1.1.35). Catalysed by 3-hydroxyacyl-CoA dehydrogenase: HADH (124520906); enoyl-CoA hydratase / 3-hydroxyacyl-CoA dehydrogenase / 3,2-trans-enoyl-CoA isomerase: EHHADH; 3-hydroxyacyl-CoA dehydrogenase / 3-hydroxy-2-methylbutyryl-CoA dehydrogenase: HSD17B10 (124522283).
* 2-Methylacetoacetyl-CoA => Propanoyl-CoA + Acetyl-CoA. Propanoyl-CoA + Acetyl-CoA <=> CoA + 2-Methylacetoacetyl-CoA (R00927, EC 2.3.1.16). Catalysed by acetyl-CoA acyltransferase 2: ACAA2 (124517051); acetyl-CoA acyltransferase: HADHB (124503760), 124509609; acetyl-CoA acyltransferase 1: ACAA1 (124526005).
* Acetyl-CoA <=> Acetoacetyl-CoA. 2 Acetyl-CoA <=> CoA + Acetoacetyl-CoA (R00238, EC 2.3.1.16, 2.3.1.9). Catalysed by acetyl-CoA C-acetyltransferase: ACAT1 (124505418), ACAT2 (124528543); acetyl-CoA acyltransferase 2: ACAA2; acetyl-CoA acyltransferase: HADHB, 124509609; acetyl-CoA acyltransferase 1: ACAA1.
* Acetyl-CoA + Acetoacetyl-CoA => (S)-3-Hydroxy-3-methylglutaryl-CoA. (S)-3-Hydroxy-3-methylglutaryl-CoA + CoA <=> Acetyl-CoA + H2O + Acetoacetyl-CoA (R01978, EC 2.3.3.10). Catalysed by hydroxymethylglutaryl-CoA synthase: HMGCS2 (124516446), HMGCS1 (124521824).
* [Dihydrolipoyllysine-residue (2-methylpropanoyl)transferase] S-(2-methylpropanoyl)dihydrolipoyllysine => 2-Methylpropanoyl-CoA + Enzyme N6-(dihydrolipoyl)lysine. 2-Methylpropanoyl-CoA + Enzyme N6-(dihydrolipoyl)lysine <=> CoA + [Dihydrolipoyllysine-residue (2-methylpropanoyl)transferase] S-(2-methylpropanoyl)dihydrolipoyllysine (R02662, EC 2.3.1.168). Catalysed by 2-oxoisovalerate dehydrogenase E2 component (dihydrolipoyl transacylase): DBT.
* 2-Methylpropanoyl-CoA => 2-Methylprop-2-enoyl-CoA. 2-Methylpropanoyl-CoA + Acceptor <=> 2-Methylprop-2-enoyl-CoA + Reduced acceptor (R02661, EC 1.3.8.1, 1.3.8.5, 1.3.8.7, 1.3.99.-). Catalysed by butyryl-CoA dehydrogenase: ACADS; acyl-CoA dehydrogenase: ACADM; short-chain 2-methylacyl-CoA dehydrogenase: ACADSB; isobutyryl-CoA dehydrogenase: ACAD8 (124504719).
* 2-Methylprop-2-enoyl-CoA => (S)-3-Hydroxyisobutyryl-CoA. 2-Methylprop-2-enoyl-CoA + H2O <=> (S)-3-Hydroxyisobutyryl-CoA (R04224, EC 4.2.1.17). Catalysed by enoyl-CoA hydratase: ECHS1; enoyl-CoA hydratase / 3-hydroxyacyl-CoA dehydrogenase / 3,2-trans-enoyl-CoA isomerase: EHHADH; enoyl-CoA hydratase / long-chain 3-hydroxyacyl-CoA dehydrogenase: HADHA.
* (S)-3-Hydroxyisobutyryl-CoA => (S)-3-Hydroxyisobutyrate. (S)-3-Hydroxyisobutyryl-CoA + H2O <=> CoA + (S)-3-Hydroxyisobutyrate (R05064, EC 3.1.2.4). Catalysed by 3-hydroxyisobutyryl-CoA hydrolase: HIBCH (124516575).
* (S)-3-Hydroxyisobutyrate <=> (S)-Methylmalonate semialdehyde. (S)-3-Hydroxyisobutyrate + NAD+ <=> (S)-Methylmalonate semialdehyde + NADH + H+ (R05066, EC 1.1.1.31). Catalysed by 3-hydroxyisobutyrate dehydrogenase: HIBADH (124524311).
* (S)-Methylmalonate semialdehyde => Methylmalonate. (S)-Methylmalonate semialdehyde + NAD+ + H2O <=> Methylmalonate + NADH + H+ (R03869, EC 1.2.1.3). Catalysed by aldehyde dehydrogenase (NAD+): ALDH16A1 (124510915), ALDH2 (124518253), ALDH3A2 (124519553), ALDH1B1 (124526181); aldehyde dehydrogenase family 9 member A1: ALDH9A1 (124509924); aldehyde dehydrogenase family 7 member A1: ALDH7A1 (124515272).
* Methylmalonate => (R)-Methylmalonyl-CoA. Methylmalonate + CoA + ATP <=> (R)-Methylmalonyl-CoA + AMP + Diphosphate (R03383, EC 6.2.1.-). Catalysed by malonyl-CoA/methylmalonyl-CoA synthetase: ACSF3 (124511586).
* (S)-Methylmalonate semialdehyde => Methylmalonate. Methylmalonate + Hydrogen peroxide <=> (S)-Methylmalonate semialdehyde + Oxygen + H2O (R03871, EC 1.2.3.1). Catalysed by aldehyde oxidase: 124514163.
* 3-Methylcrotonyl-CoA <=> 3-Hydroxyisovaleryl-CoA. 3-Hydroxyisovaleryl-CoA <=> 3-Methylcrotonyl-CoA + H2O (R04137, EC 4.2.1.17). Catalysed by enoyl-CoA hydratase: ECHS1; enoyl-CoA hydratase / 3-hydroxyacyl-CoA dehydrogenase / 3,2-trans-enoyl-CoA isomerase: EHHADH; enoyl-CoA hydratase / long-chain 3-hydroxyacyl-CoA dehydrogenase: HADHA.
* Acetoacetate <=> Acetoacetyl-CoA. Succinyl-CoA + Acetoacetate <=> Succinate + Acetoacetyl-CoA (R00410, EC 2.8.3.5). Catalysed by 3-oxoacid CoA-transferase: OXCT2 (124515795), 124515805, OXCT1 (124521927).
* Acetoacetate => Acetoacetyl-CoA. ATP + Acetoacetate + CoA <=> AMP + Diphosphate + Acetoacetyl-CoA (R01357, EC 6.2.1.16). Catalysed by acetoacetyl-CoA synthetase: AACS (124522024).
* L-Valine <=> 3-Methyl-2-oxobutanoic acid. L-Valine + 2-Oxoglutarate <=> 3-Methyl-2-oxobutanoic acid + L-Glutamate (R01214, EC 2.6.1.42). Catalysed by branched-chain amino acid aminotransferase: BCAT1, BCAT2.
* (R)-3-Amino-2-methylpropanoate <=> 2-Methyl-3-oxopropanoate. (R)-3-Amino-2-methylpropanoate + Pyruvate <=> 2-Methyl-3-oxopropanoate + L-Alanine (R02050, EC 2.6.1.40). Catalysed by alanine-glyoxylate transaminase / (R)-3-amino-2-methylpropionate-pyruvate transaminase: AGXT2 (124510283).
* 2-Methyl-3-oxopropanoate => Propanoyl-CoA. 2-Methyl-3-oxopropanoate + CoA + NAD+ <=> Propanoyl-CoA + CO2 + NADH + H+ (R00922, EC 1.2.1.27). Catalysed by malonate-semialdehyde dehydrogenase (acetylating) / methylmalonate-semialdehyde dehydrogenase: ALDH6A1 (124512040).
* L-Isoleucine => (S)-3-Methyl-2-oxopentanoic acid. L-Isoleucine + H2O + Oxygen <=> (S)-3-Methyl-2-oxopentanoic acid + Ammonia + Hydrogen peroxide (R02197, EC 1.4.3.2). Catalysed by L-amino-acid oxidase: IL4I1 (124510891), 124514368.
* L-Isoleucine <=> (S)-3-Methyl-2-oxopentanoic acid. L-Isoleucine + 2-Oxoglutarate <=> (S)-3-Methyl-2-oxopentanoic acid + L-Glutamate (R02199, EC 2.6.1.42). Catalysed by branched-chain amino acid aminotransferase: BCAT1, BCAT2.
* L-3-Aminoisobutanoate <=> (S)-Methylmalonate semialdehyde. L-3-Aminoisobutanoate + 2-Oxoglutarate <=> (S)-Methylmalonate semialdehyde + L-Glutamate (R04188, EC 2.6.1.22). Catalysed by 4-aminobutyrate aminotransferase / (S)-3-amino-2-methylpropionate transaminase: ABAT (124518059).

## Modules complete in this genome
* Leucine degradation, leucine => acetoacetate + acetyl-CoA (M00036)
* Propanoyl-CoA metabolism, propanoyl-CoA => succinyl-CoA (M00741)
